Beta oxidation of di-unsaturated fatty acids (n-6) (mitochondrial) in Sus scrofa
Subsystem of 9823 (GEMsforTrophicLevels), a genome-scale metabolic model of Sus scrofa. It holds 19 reactions and 15 genes.

1. HMR_3275, EC 1.3.8.7, 1.3.8.8, 1.3.8.9, 1.3.99.-
   FAD + linoleoyl-CoA → FADH2 + trans,cis,cis-2,9,12-octadecatrienoyl-CoA  (mitochondria)
   Genes: ACADM or ACADL or ACADVL or ACAD9
   Evidence: PMID 8973539, 10407780, 11356167

2. HMR_3277, EC 4.2.1.17
   H2O + trans,cis,cis-2,9,12-octadecatrienoyl-CoA → (3S)-3-hydroxylinoleoyl-CoA  (mitochondria)
   Genes: HADHA and ECHS1 and EHHADH
   Evidence: PMID 9920399, 10407780, 7923814, 9568246

3. HMR_3278, EC 1.1.1.35, 1.1.1.211
   (3S)-3-hydroxylinoleoyl-CoA + NAD+ → 3-oxolinoleoyl-CoA + H+ + NADH  (mitochondria)
   Genes: HADHA and HADH and HSD17B10
   Evidence: PMID 7846063

4. HMR_3279, EC 2.3.1.16, 1.1.1.211
   3-oxolinoleoyl-CoA + CoA → acetyl-CoA + cis,cis-palmito-7,10-dienoyl-CoA  (mitochondria)
   Genes: ACAA2 and HADHB and HADHA
   Evidence: PMID 10407780, 9920399, 7923814, 9568246

5. HMR_3280, EC 1.3.8.7, 1.3.8.8, 1.3.8.9, 1.3.99.-
   cis,cis-palmito-7,10-dienoyl-CoA + FAD → FADH2 + trans,cis,cis-2,7,10-hexadecatrienoyl-CoA  (mitochondria)
   Genes: ACADM or ACADL or ACADVL or ACAD9
   Evidence: PMID 8973539, 10407780, 11356167

6. HMR_3281, EC 4.2.1.17
   H2O + trans,cis,cis-2,7,10-hexadecatrienoyl-CoA → (3S)-3-hydroxy-cis,cis-palmito-7,10-dienoyl-CoA  (mitochondria)
   Genes: HADHA and ECHS1 and EHHADH
   Evidence: PMID 9920399, 9568246, 7923814, 10407780, 7775433

7. HMR_3282, EC 1.1.1.35, 1.1.1.211
   (3S)-3-hydroxy-cis,cis-palmito-7,10-dienoyl-CoA + NAD+ → 3-oxo-cis,cis-7,10-hexadecadienoyl-CoA + H+ + NADH  (mitochondria)
   Genes: HADHA and HADH and HSD17B10
   Evidence: PMID 10407780, 7775433

8. HMR_3283, EC 2.3.1.16, 1.1.1.211
   3-oxo-cis,cis-7,10-hexadecadienoyl-CoA + CoA → acetyl-CoA + cis,cis-myristo-5,8-dienoyl-CoA  (mitochondria)
   Genes: ACAA2 and HADHB and HADHA
   Evidence: PMID 10407780, 9568246, 7923814, 9920399, 7775433

9. HMR_3284, EC 1.3.8.7, 1.3.8.8, 1.3.8.9, 1.3.99.-
   cis,cis-myristo-5,8-dienoyl-CoA + FAD → FADH2 + trans-2-cis,cis-5,8-tetradecatrienoyl-CoA  (mitochondria)
   Genes: ACADM or ACADL or ACADVL or ACAD9
   Evidence: PMID 8973539, 10407780, 11356167

10. HMR_3285, EC 4.2.1.17
   H2O + trans-2-cis,cis-5,8-tetradecatrienoyl-CoA → 3(S)-hydroxy-(5Z,8Z)-tetradecadienoyl-CoA  (mitochondria)
   Genes: HADHA and ECHS1 and EHHADH

11. HMR_3286, EC 1.1.1.35, 1.1.1.211
   3(S)-hydroxy-(5Z,8Z)-tetradecadienoyl-CoA + NAD+ → 3-oxo-cis,cis-5,8-tetradecadienoyl-CoA + H+ + NADH  (mitochondria)
   Genes: HADHA and HADH and HSD17B10

12. HMR_3287, EC 2.3.1.16, 1.1.1.211
   3-oxo-cis,cis-5,8-tetradecadienoyl-CoA + CoA → acetyl-CoA + cis,cis-3,6-dodecadienoyl-CoA  (mitochondria)
   Genes: ACAA2 and HADHB and HADHA

13. HMR_3288, EC 5.3.3.8, 5.3.3.-
   cis,cis-3,6-dodecadienoyl-CoA → trans,cis-lauro-2,6-dienoyl-CoA  (mitochondria)
   Genes: ECI2 or ECH1 or EHHADH
   Evidence: PMID 10407780

14. HMR_3290, EC 4.2.1.17
   H2O + trans,cis-lauro-2,6-dienoyl-CoA → (3S)-3-hydroxydodec-cis-6-enoyl-CoA  (mitochondria)
   Genes: HADHA and ECHS1 and EHHADH
   Evidence: PMID 9920399, 10407780, 7923814, 9568246

15. HMR_3292, EC 1.1.1.35, 1.1.1.211
   (3S)-3-hydroxydodec-cis-6-enoyl-CoA + NAD+ → 3-oxolaur-6-cis-enoyl-CoA + H+ + NADH  (mitochondria)
   Genes: HADHA and HADH and HSD17B10

16. HMR_3293, EC 2.3.1.16, 1.1.1.211
   3-oxolaur-6-cis-enoyl-CoA + CoA → 4-cis-decenoyl-CoA + acetyl-CoA  (mitochondria)
   Genes: ACAA2 and HADHB and HADHA
   Evidence: PMID 7923814, 9920399, 10407780, 9568246

17. HMR_3294, EC 1.3.8.7, 1.3.8.8, 1.3.8.9, 1.3.99.-
   4-cis-decenoyl-CoA + FAD → 2-trans-4-cis-decadienoyl-CoA + FADH2  (mitochondria)
   Genes: ACADM or ACADL or ACADVL or ACAD9
   Evidence: PMID 8973539, 10407780, 11356167

18. 2, 4-Dienoyl Coenzyme A Reductase (NADPH) (HMR_3296), EC 1.3.1.34
   2-trans-4-cis-decadienoyl-CoA + H+ + NADH → NAD+ + trans-3-decenoyl-CoA  (mitochondria)
   Genes: DECR1 or DECR2
   Evidence: PMID 7775433, 11356164

19. HMR_3298, EC 5.3.3.8
   (2E)-decenoyl-CoA ⇌ trans-3-decenoyl-CoA  (mitochondria)
   Genes: ECI2
   Evidence: PMID 11356164, 7775433

Genes: ACADM, ACADL, ACADVL, ACAD9, HADHA, ECHS1, EHHADH, HADH, HSD17B10, ACAA2, HADHB, ECI2, ECH1, DECR1, DECR2